3-deoxy-D-manno-octulosonate biosynthesis in Cognatishimia maritima

Class: Carbohydrate biosynthesis. Proteins placed by automatic annotation (unreviewed entries).

Sub-pathway: 3-deoxy-D-manno-octulosonate from D-ribulose 5-phosphate
Step 2 of 3: 3-deoxy-8-phosphooctulonate synthase (EC 2.5.1.55). Genes: kdsA (SAMN04488044_3356, A0A1M5W1K6)
  D-arabinose 5-phosphate + phosphoenolpyruvate + H2O = 3-deoxy-alpha-D-manno-2-octulosonate-8-phosphate + phosphate [RHEA:14053]
